Phosphatidylglycerol biosynthesis in Levilactobacillus suantsaii

Class: Phospholipid metabolism. Proteins placed by automatic annotation (unreviewed entries).

Sub-pathway: phosphatidylglycerol from CDP-diacylglycerol
Step 1 of 2: CDP-diacylglycerol--glycerol-3-phosphate 1-phosphatidyltransferase (EC 2.7.8.5). Genes: pgsA (DXH47_01255, A0A4Q0VKN7)
  a CDP-1,2-diacyl-sn-glycerol + sn-glycerol 3-phosphate = a 1,2-diacyl-sn-glycero-3-phospho-(1'-sn-glycero-3'-phosphate) + CMP + H(+) [RHEA:12593]
